A KEGG organism pathway
Organism: Actinomyces howellii (Prokaryotes > Bacteria > Actinomycetota > Actinomyces)
Genes are placed on KEGG's reference pathway by orthology. The organism may not use every step.

## Reaction sequence 1
Step 1: 5-Phospho-alpha-D-ribose 1-diphosphate <=> 1-(5-Phospho-D-ribosyl)-ATP. 1-(5-Phospho-D-ribosyl)-ATP + Diphosphate <=> ATP + 5-Phospho-alpha-D-ribose 1-diphosphate (R01071, EC 2.4.2.17). Catalysed by ATP phosphoribosyltransferase: hisG (NCTC11636_00354).
Step 2: 1-(5-Phospho-D-ribosyl)-ATP => Phosphoribosyl-AMP. 1-(5-Phospho-D-ribosyl)-ATP + H2O <=> Phosphoribosyl-AMP + Diphosphate (R04035, EC 3.6.1.31). Catalysed by phosphoribosyl-ATP pyrophosphohydrolase: hisE (NCTC11636_00355).
Step 3: Phosphoribosyl-AMP => 5-(5-Phospho-D-ribosylaminoformimino)-1-(5-phosphoribosyl)-imidazole-4-carboxamide. Phosphoribosyl-AMP + H2O <=> 5-(5-Phospho-D-ribosylaminoformimino)-1-(5-phosphoribosyl)-imidazole-4-carboxamide (R04037, EC 3.5.4.19). Catalysed by phosphoribosyl-AMP cyclohydrolase: NCTC11636_00455.
Step 4: 5-(5-Phospho-D-ribosylaminoformimino)-1-(5-phosphoribosyl)-imidazole-4-carboxamide <=> N-(5'-Phospho-D-1'-ribulosylformimino)-5-amino-1-(5''-phospho-D-ribosyl)-4-imidazolecarboxamide (R04640, EC 5.3.1.16). Catalysed by phosphoribosyl isomerase A: priA_2 (NCTC11636_00706).
Step 5: N-(5'-Phospho-D-1'-ribulosylformimino)-5-amino-1-(5''-phospho-D-ribosyl)-4-imidazolecarboxamide => D-erythro-1-(Imidazol-4-yl)glycerol 3-phosphate. N-(5'-Phospho-D-1'-ribulosylformimino)-5-amino-1-(5''-phospho-D-ribosyl)-4-imidazolecarboxamide + L-Glutamine <=> D-erythro-1-(Imidazol-4-yl)glycerol 3-phosphate + 1-(5'-Phosphoribosyl)-5-amino-4-imidazolecarboxamide + L-Glutamate (R04558, EC 4.3.2.10). Catalysed by imidazole glycerol-phosphate synthase subunit HisF: hisF (NCTC11636_00458); imidazole glycerol-phosphate synthase subunit HisH: hisH (NCTC11636_00707).
Step 6: D-erythro-1-(Imidazol-4-yl)glycerol 3-phosphate => 3-(Imidazol-4-yl)-2-oxopropyl phosphate. D-erythro-1-(Imidazol-4-yl)glycerol 3-phosphate <=> 3-(Imidazol-4-yl)-2-oxopropyl phosphate + H2O (R03457, EC 4.2.1.19). Catalysed by imidazoleglycerol-phosphate dehydratase: hisB (NCTC11636_00710).
Step 7: 3-(Imidazol-4-yl)-2-oxopropyl phosphate <=> L-Histidinol phosphate. L-Histidinol phosphate + 2-Oxoglutarate <=> 3-(Imidazol-4-yl)-2-oxopropyl phosphate + L-Glutamate (R03243, EC 2.6.1.9). Catalysed by histidinol-phosphate aminotransferase: hisC (NCTC11636_00711), pat (NCTC11636_01618).
Step 8: L-Histidinol phosphate => L-Histidinol. L-Histidinol phosphate + H2O <=> L-Histidinol + Orthophosphate (R03013, EC 3.1.3.15). Catalysed by histidinol-phosphatase: hisN (NCTC11636_02422).
Step 9: L-Histidinol => L-Histidinal. L-Histidinol + NAD+ <=> L-Histidinal + NADH + H+ (R03012, EC 1.1.1.23). Catalysed by histidinol dehydrogenase: hisD (NCTC11636_00716).
Step 10: L-Histidinal => L-Histidine. L-Histidinal + H2O + NAD+ <=> L-Histidine + NADH + H+ (R01163, EC 1.1.1.23). Catalysed by histidinol dehydrogenase: hisD.

Name of this pathway: Histidine metabolism - Actinomyces howellii
KEGG pathway ahw00340
Class: Metabolism > Amino acid metabolism

## Modules complete in this genome
Histidine biosynthesis, PRPP => histidine (M00026)
